Gpank1
Organism: Mus musculus (translated from human by orthology)
Evidence: text mining, prediction, high-throughput screens or automatic expansion of pathway diagrams; not curated as such by hand
Identifier: Q61858
Protein name: G patch domain and ankyrin repeat-containing protein 1

Text-mined or predicted regulation:
1. Transcription factors without a cited paper, each regulates transcription of Gpank1: Bcl3, Bclaf1, Ets1, Fosl1, Gtf2b, Hnf4g, Sin3a [ENCODE-proximal]; Cebpa, Ctcf, Egr1, Fos, Foxp1, Hnf4a, Stat1, Znf263 [PAZAR, DoRothEA confidence D]; Six5, Tgif2, Zbtb11, Znf639 [ReMap, DoRothEA confidence D]; Spi1 [ENCODE-proximal, PAZAR, DoRothEA confidence D]